GSTO1
Organism: Homo sapiens
Evidence: text mining, prediction, high-throughput screens or automatic expansion of pathway diagrams; not curated as such by hand
Identifier: P78417
Protein name: Glutathione S-transferase omega-1

Text-mined or predicted regulation:
Transcription factors without a cited paper, each regulates transcription of GSTO1: CEBPA, EGR1, ESR1, ETS1, FOS, MITF, PRDM14, SPI1 [PAZAR, DoRothEA confidence D]; E2F1, HNF4A [HOCOMOCO, PAZAR, DoRothEA confidence C]; E2F4 [HOCOMOCO, JASPAR, PAZAR, DoRothEA confidence C]; ESR2, ETV4, KMT2A [ReMap, DoRothEA confidence D]; FOXA1, FOXA2, GATA1 [ENCODE-proximal]; LEF1 [JASPAR, ReMap, DoRothEA confidence C]; MYC [RegNetwork, TRED, DoRothEA confidence D]